EMBL GEMs Flavobacterium degerlachei DSM 15718: Vitamins and Cofactor Biosynthesis
Organism: Flavobacterium degerlachei DSM 15718
4 reactions and 3 genes.
The model file names no subsystems; reactions are grouped by the subsystem or pathway that their identifiers have in BiGG, VMH, KEGG or MetaCyc, so a group may be only a fragment of its pathway.

1. Acyl Carrier Protein Synthase, EC 3.6.1.-
   CoA + H2O => 2 H+ + Pantetheine 4'-phosphate + Adenosine 3',5'-bisphosphate  (cytosol)
   Genes: WP_091429669.1

2. 5,10-methylenetetrahydrofolate reductase (FADH2), EC 1.7.99.5
   FADH2 + H+ + 5,10-Methylenetetrahydrofolate => 5-Methyltetrahydrofolate + FAD  (cytosol)

3. Phosphopantothenate-cysteine ligase, EC 6.3.2.5
   D-4'-Phosphopantothenate + CTP + L-Cysteine => N-((R)-4-Phosphopantothenoyl)-L-cysteine + CDP + H+ + Phosphate  (cytosol)
   Genes: WP_091432119.1

4. Protoporphyrinogen oxidase (anaerobic, FAD)
   3 FAD + Protoporphyrinogen IX => 3 FADH2 + Protoporphyrin  (cytosol)
   Genes: WP_091435014.1